One subsystem of EMBL GEMs Mycobacterium aurum NCTC 10437, a genome-scale metabolic model of Mycobacterium aurum NCTC 10437: 19 reactions and 9 genes.
The model file names no subsystems; reactions are grouped by the subsystem or pathway that their identifiers have in BiGG, VMH, KEGG or MetaCyc, so a group may be only a fragment of its pathway.

reaction | equation | compartment | EC | gene rule | PMID
FASm220 | 3 H+ + (S)-Methylmalonyl-CoA + 2 NADPH + Arachidic acid -> CO2 + CoA + H2O + 2 NADP+ + Methyl behenic acid | cytosol | - | WP_048630977.1 | -
FASm240 | 3 H+ + (S)-Methylmalonyl-CoA + 2 NADPH + Methyl behenic acid -> CO2 + CoA + H2O + 2 NADP+ + Dimethyl lignoceric acid | cytosol | - | WP_048630977.1 | -
FASm260 | 3 H+ + (S)-Methylmalonyl-CoA + 2 NADPH + Dimethyl lignoceric acid -> CO2 + CoA + H2O + 2 NADP+ + Tri-methyl hexacosanoate | cytosol | - | WP_048630977.1 | -
FASm280 | 3 H+ + (S)-Methylmalonyl-CoA + 2 NADPH + Tri-methyl hexacosanoate -> CO2 + CoA + H2O + 2 NADP+ + Tetra-methyl octacosanoate | cytosol | - | WP_048630977.1 | -
PDIMAS | 2 H+ + 2 Tetra-methyl octacosanoate + Phthiocerol A -> 2 H2O + Phthiocerol dimycocerosate A (Mtb) | cytosol | - | WP_083442975.1 | -
PPDIMAS | 2 H+ + 2 Tetra-methyl octacosanoate + Phenolphtiocerol -> 2 H2O + Phenol phthiocerol dimycocerosate (Mtb) | cytosol | - | WP_083442975.1 | -
AACPS11 | 4-Hydroxybenzoate + Acyl carrier protein + ATP -> AMP + Diphosphate + 4-hydroxybenzoyl ACP | cytosol | - | - | -
FASPHDCA | 24 H+ + 8 Malonyl-[acyl-carrier protein] + 16 NADPH + 4-hydroxybenzoyl ACP -> 8 Acyl carrier protein + 8 CO2 + 8 H2O + 16 NADP+ + Phenol palmitic acid ACP | cytosol | - | - | -
ARACHTA | Acyl carrier protein + Arachidyl coenzyme A <-> CoA + Eicosanoyl-ACP (n-C20:0) | cytosol | - | - | -
PREPTHS | 14 H+ + 2 Malonyl-CoA + 2 (S)-Methylmalonyl-CoA + 10 NADPH + Eicosanoyl-ACP (n-C20:0) -> 2 CO2 + 4 CoA + 5 H2O + 10 NADP+ + Phthiocerol precursor bound ACP | cytosol | - | WP_048631092.1 and WP_048631093.1 and WP_048631095.1 and WP_048631097.1 and WP_048632560.1 | -
PREPHACPH | H2O + Phthiocerol precursor bound ACP -> Acyl carrier protein + H+ + Phthiocerol precursor | cytosol | - | WP_048631099.1 | -
PREPTTA | Acyl carrier protein + Phthiocerol precursor bound coenzyme A <-> CoA + Phthiocerol precursor bound ACP | cytosol | - | - | -
FACOALPREPH | ATP + CoA + Phthiocerol precursor -> AMP + Diphosphate + Phthiocerol precursor bound coenzyme A | cytosol | - | WP_048631098.1 | -
PHTHDLS | H+ + Phthiocerol precursor -> CO2 + Phthiodolone | cytosol | - | - | -
PHTHS | S-Adenosyl-L-methionine + NADPH + Phthiodolone -> S-Adenosyl-L-homocysteine + NADP+ + Phthiocerol A | cytosol | - | - | -
PREPTHS2 | 14 H+ + 2 Malonyl-CoA + 2 (S)-Methylmalonyl-CoA + 10 NADPH + Phenol palmitic acid ACP -> 2 CO2 + 4 CoA + 5 H2O + 10 NADP+ + Phenolic phthiocerol precursor bound ACP | cytosol | - | WP_048631092.1 and WP_048631093.1 and WP_048631095.1 and WP_048631097.1 and WP_048632560.1 | -
PREPPACPH | H2O + Phenolic phthiocerol precursor bound ACP -> Acyl carrier protein + H+ + Phenolic phthiocerol precursor | cytosol | - | WP_048631099.1 | -
PHTHDLS2 | H+ + Phenolic phthiocerol precursor -> CO2 + Phenolic phthiodiolone | cytosol | - | - | -
PHTHS2 | S-Adenosyl-L-methionine + NADPH + Phenolic phthiodiolone -> S-Adenosyl-L-homocysteine + NADP+ + Phenolphtiocerol | cytosol | - | - | -

Subsystem: Membrane Metabolism